Glycolysis in Novimethylophilus kurashikiensis

Class: Carbohydrate degradation. Proteins placed by automatic annotation (unreviewed entries).

Sub-pathway: D-glyceraldehyde 3-phosphate and glycerone phosphate from D-glucose
Step 2 of 4: glucose-6-phosphate isomerase (EC 5.3.1.9). Genes: pgi (NMK_0585, A0A2R5F3H6)
  alpha-D-glucose 6-phosphate = beta-D-fructose 6-phosphate [RHEA:11816]
Step 3 of 4: diphosphate--fructose-6-phosphate 1-phosphotransferase (EC 2.7.1.90). Genes: pfk (NMK_3338, A0A2R5FBY7)
  beta-D-fructose 6-phosphate + diphosphate = beta-D-fructose 1,6-bisphosphate + phosphate + H(+) [RHEA:13613]
Step 4 of 4: fructose-bisphosphate aldolase (EC 4.1.2.13). Genes: fbaA (NMK_1124, A0A2R5F9H9)
  beta-D-fructose 1,6-bisphosphate = D-glyceraldehyde 3-phosphate + dihydroxyacetone phosphate [RHEA:14729]

Sub-pathway: D-glyceraldehyde 3-phosphate from glycerone phosphate
Step 1 of 1: triose-phosphate isomerase (EC 5.3.1.1). Genes: tpiA (NMK_0643, A0A2R5F4E9), tpiA (NMK_1635, A0A2R5F7Q9)
  D-glyceraldehyde 3-phosphate = dihydroxyacetone phosphate [RHEA:18585]

Sub-pathway: pyruvate from D-glyceraldehyde 3-phosphate
Step 2 of 5: phosphoglycerate kinase (EC 2.7.2.3). Genes: pgk (NMK_1126, A0A2R5F623)
  (2R)-3-phosphoglycerate + ATP = (2R)-3-phospho-glyceroyl phosphate + ADP [RHEA:14801]
Step 3 of 5: phosphoglycerate mutase (2,3-diphosphoglycerate-dependent) (EC 5.4.2.11); phosphoglycerate mutase (2,3-diphosphoglycerate-independent) (EC 5.4.2.12). Genes: gpmI (NMK_3040, A0A2R5FFR2)
  (2R)-2-phosphoglycerate = (2R)-3-phosphoglycerate [RHEA:15901]
Step 4 of 5: phosphopyruvate hydratase (EC 4.2.1.11). Genes: eno (NMK_2848, A0A2R5FB42)
  (2R)-2-phosphoglycerate = phosphoenolpyruvate + H2O [RHEA:10164]
Step 5 of 5: pyruvate kinase (EC 2.7.1.40). Genes: pyk (NMK_1125, A0A2R5FAA7)
  pyruvate + ATP = phosphoenolpyruvate + ADP + H(+) [RHEA:18157]
